One subsystem of EMBL GEMs Chryseobacterium daeguense DSM 19388, a genome-scale metabolic model of Chryseobacterium daeguense DSM 19388: 4 reactions and 3 genes.
The model file names no subsystems; reactions are grouped by the subsystem or pathway that their identifiers have in BiGG, VMH, KEGG or MetaCyc, so a group may be only a fragment of its pathway.

1. Dihydrodipicolinate reductase (NADH) reversible, EC 1.3.1.26
   2,3-Dihydrodipicolinate + H+ + NADH <=> NAD+ + 2,3,4,5-Tetrahydrodipicolinate  (cytosol)
   Genes: WP_027379552.1

2. L-2,3,4,5-tetrahydrodipicolinate N2-acetyltransferase, EC 2.3.1.89
   Acetyl-CoA + H2O + 2,3,4,5-Tetrahydrodipicolinate => CoA + N-Acetyl-L-2-amino-6-oxopimelate  (cytosol)
   Genes: WP_051289260.1

3. E N-acetyl-L,L-diaminopimelate aminotransferase, EC 2.6.1.-
   L-Glutamate + N-Acetyl-L-2-amino-6-oxopimelate <=> 2-Oxoglutarate + N6-Acetyl-LL-2,6-diaminoheptanedioate  (cytosol)
   Genes: WP_027379885.1

4. N-acetyl-L,L-diaminopimelate deacetylase, EC 3.5.1.47
   H2O + N6-Acetyl-LL-2,6-diaminoheptanedioate <=> LL-2,6-Diaminoheptanedioate + Acetate  (cytosol)

Genes: WP_027379885.1, WP_027379552.1, WP_051289260.1

Subsystem: Lysine biosynthesis